Organism: Vreelandella rituensis. Proteins placed by automatic annotation (unreviewed entries).

Sub-pathway: lipid IV(A) from (3R)-3-hydroxytetradecanoyl-[acyl-carrier-protein] and UDP-N-acetyl-alpha-D-glucosamine
Step 1 of 6: acyl-[acyl-carrier-protein]--UDP-N-acetylglucosamine O-acyltransferase (EC 2.3.1.129). Genes: lpxA (DU506_05600, A0A368U6U4)
  a (3R)-hydroxyacyl-[ACP] + UDP-N-acetyl-alpha-D-glucosamine = a UDP-3-O-[(3R)-3-hydroxyacyl]-N-acetyl-alpha-D-glucosamine + holo-[ACP] [RHEA:67812]
Step 2 of 6: UDP-3-O-acyl-N-acetylglucosamine deacetylase (EC 3.5.1.108). Genes: lpxC (DU506_14640, A0A368TX29)
  a UDP-3-O-[(3R)-3-hydroxyacyl]-N-acetyl-alpha-D-glucosamine + H2O = a UDP-3-O-[(3R)-3-hydroxyacyl]-alpha-D-glucosamine + acetate [RHEA:67816]
Step 4 of 6: UDP-2,3-diacylglucosamine diphosphatase (EC 3.6.1.54). Genes: lpxH (DU506_03245, A0A368UCL8)
  UDP-2-N,3-O-bis[(3R)-3-hydroxytetradecanoyl]-alpha-D-glucosamine + H2O = 2-N,3-O-bis[(3R)-3-hydroxytetradecanoyl]-alpha-D-glucosaminyl 1-phosphate + UMP + 2 H(+) [RHEA:25213]
Step 6 of 6: tetraacyldisaccharide 4'-kinase (EC 2.7.1.130). Genes: lpxK (DU506_16915, A0A368TRJ2)
  a lipid A disaccharide + ATP = a lipid IVA + ADP + H(+) [RHEA:67840]

Pathway: lipid IV(A) biosynthesis (glycolipid biosynthesis) in Vreelandella rituensis.
